Target: Topbp1
Organism: Mus musculus (translated from human by orthology)
Evidence: text mining, prediction, high-throughput screens or automatic expansion of pathway diagrams; not curated as such by hand
Identifier: Q6ZQF0
Protein name: DNA topoisomerase 2-binding protein 1

Text-mined or predicted regulation:
1. Pten (Phosphatidylinositol 3,4,5-trisphosphate 3-phosphatase and dual-specificity protein phosphatase PTEN) acts on Topbp1 [Sparser; PMID 17913746]
2. E2f1 (Transcription factor E2F1) induces transcription of Topbp1 [TFactS, DoRothEA confidence D; PMID 15195143]
3. E2f2 (Transcription factor E2F2) induces transcription of Topbp1 [GEREDB, TFactS, DoRothEA confidence D; PMID 15195143]
4. E2f3 induces transcription of Topbp1 [GEREDB, TFactS, DoRothEA confidence D; PMID 15195143]
5. Tp53 (Cellular tumor antigen p53) induces transcription of Topbp1 [ExTRI; PMID 19289498]
6. Transcription factors without a cited paper, each regulates transcription of Topbp1: Cebpa, Esr1, Foxa1, Gata2, Gata3, Hnf4a, Tfap2c [PAZAR, DoRothEA confidence D]; Glyr1 [ReMap, DoRothEA confidence D]; Myc [RegNetwork, TRED, DoRothEA confidence D]
7. Phosphorylation at Ser1161 by Pten [Sparser; PMID 17913746]